# Protein translocation > nucleus > nucleocytoplasmic transport > nuclear pore complex (NPC) > outer ring > scaffold nucleoporin (ALADIN)

Organism: Selaginella moellendorffii
Source: MapMan bin assignment (PLAZA 5.0)

Genes assigned to this bin (3):
- SMO133G0039
- SMO116G0186
- SMO069G0001

Identifier: 23.5.1.1.1.8
Parent bin: Protein translocation > nucleus > nucleocytoplasmic transport > nuclear pore complex (NPC) > outer ring
